A KEGG organism pathway
Organism: Butyrivibrio hungatei (Prokaryotes > Bacteria > Clostridia > Butyrivibrio)
Genes are placed on KEGG's reference pathway by orthology. The organism may not use every step.

## Reactions
* Acetyl-CoA => Acetoacetyl-CoA. 2 Acetyl-CoA <=> CoA + Acetoacetyl-CoA (R00238, EC 2.3.1.9). Catalysed by acetyl-CoA C-acetyltransferase: bhn_I2215, bhn_I2226.
* (R)-3-Hydroxybutanoyl-CoA => Crotonoyl-CoA. (R)-3-Hydroxybutanoyl-CoA <=> Crotonoyl-CoA + H2O (R03027, EC 4.2.1.55). Catalysed by 3-hydroxybutyryl-CoA dehydratase: bhn_I0459.
* 2-Phosphoglycolate => Glycolate. 2-Phosphoglycolate + H2O <=> Glycolate + Orthophosphate (R01334, EC 3.1.3.18). Catalysed by phosphoglycolate phosphatase: bhn_I0799, bhn_I1791.
* Glycine => L-Serine. 5,10-Methylenetetrahydrofolate + Glycine + H2O <=> Tetrahydrofolate + L-Serine (R00945, EC 2.1.2.1). Catalysed by glycine hydroxymethyltransferase: bhn_I1641.
* Acetyl-CoA + Oxaloacetate <=> Citrate. Citrate + CoA <=> Acetyl-CoA + H2O + Oxaloacetate (R00351, EC 2.3.3.1, 2.3.3.5). Catalysed by citrate synthase: bhn_I1635.
* Citrate <=> cis-Aconitate. Citrate <=> cis-Aconitate + H2O (R01325, EC 4.2.1.3). Catalysed by aconitate hydratase: bhn_I2618.
* cis-Aconitate <=> Isocitrate. Isocitrate <=> cis-Aconitate + H2O (R01900, EC 4.2.1.3). Catalysed by aconitate hydratase: bhn_I2618.
* L-Glutamate => L-Glutamine. ATP + L-Glutamate + Ammonia <=> ADP + Orthophosphate + L-Glutamine (R00253, EC 6.3.1.2). Catalysed by glutamine synthetase: bhn_I2473, bhn_I0139, bhn_I0388.
* Acetate => Acetyl-CoA. ATP + Acetate + CoA <=> AMP + Diphosphate + Acetyl-CoA (R00235, EC 6.2.1.1). Catalysed by acetyl-CoA synthetase: bhn_III047.
* 4-Hydroxy-2-oxoglutarate <=> Pyruvate + Glyoxylate (R00470, EC 4.1.3.42). Catalysed by 2-dehydro-3-deoxyphosphogluconate aldolase / (4S)-4-hydroxy-2-oxoglutarate aldolase: bhn_I0818.

This pathway is Glyoxylate and dicarboxylate metabolism - Butyrivibrio hungatei.
KEGG pathway bhu00630
Class: Metabolism > Carbohydrate metabolism
